A KEGG organism pathway
Organism: Sporolactobacillus terrae (Prokaryotes > Bacteria > Bacilli > Sporolactobacillus)
Derived from the reference map by orthology, which does not show that the pathway is active here.

## Reactions
* Benzoyl phosphate => Benzoate. Benzoyl phosphate + H2O <=> Benzoate + Orthophosphate (R01421, EC 3.6.1.7). Catalysed by acylphosphatase: C0679_09615.
* Benzamide => Benzoate. Benzamide + H2O <=> Benzoate + Ammonia (R05590, EC 3.5.1.4). Catalysed by amidase: amiE (C0679_02590), C0679_02660, C0679_02670, C0679_04180, C0679_07940.

This pathway is Aminobenzoate degradation - Sporolactobacillus terrae.
KEGG pathway stea00627
Class: Metabolism > Xenobiotics biodegradation and metabolism
